# Peptidoglycan biosynthesis - Mucilaginibacter sp. cycad4
KEGG pathway muy00550
Organism: Mucilaginibacter sp. cycad4 (Prokaryotes > Bacteria > Bacteroidota > Mucilaginibacter)
The steps and any description are KEGG's general ones. This genome's genes are matched to them by orthology.
Class: Metabolism > Glycan biosynthesis and metabolism

[Reactions]
UDP-N-acetyl-alpha-D-glucosamine => UDP-N-acetyl-3-(1-carboxyvinyl)-D-glucosamine. Phosphoenolpyruvate + UDP-N-acetyl-alpha-D-glucosamine <=> UDP-N-acetyl-3-(1-carboxyvinyl)-D-glucosamine + Orthophosphate (R00660, EC 2.5.1.7). Catalysed by UDP-N-acetylglucosamine 1-carboxyvinyltransferase: SNE26_00390, murA (SNE26_13070).
UDP-N-acetyl-3-(1-carboxyvinyl)-D-glucosamine => UDP-N-acetylmuramate. UDP-N-acetylmuramate + NAD+ <=> UDP-N-acetyl-3-(1-carboxyvinyl)-D-glucosamine + NADH + H+ (R03191, EC 1.3.1.98). Catalysed by UDP-N-acetylmuramate dehydrogenase: murB (SNE26_00230), murB (SNE26_00405).
UDP-N-acetylmuramate => UDP-N-acetylmuramoyl-L-alanine. ATP + UDP-N-acetylmuramate + L-Alanine <=> ADP + Orthophosphate + UDP-N-acetylmuramoyl-L-alanine (R03193, EC 6.3.2.8). Catalysed by UDP-N-acetylmuramate--alanine ligase: murC (SNE26_18850).
UDP-N-acetylmuramoyl-L-alanine => UDP-N-acetylmuramoyl-L-alanyl-D-glutamate. ATP + UDP-N-acetylmuramoyl-L-alanine + D-Glutamate <=> ADP + Orthophosphate + UDP-N-acetylmuramoyl-L-alanyl-D-glutamate (R02783, EC 6.3.2.9). Catalysed by UDP-N-acetylmuramoylalanine--D-glutamate ligase: murD (SNE26_18865).
UDP-N-acetylmuramoyl-L-alanyl-gamma-D-glutamyl-L-lysine + D-Alanyl-D-alanine => UDPMurNAc(oyl-L-Ala-D-gamma-Glu-L-Lys-D-Ala-D-Ala). ATP + UDP-N-acetylmuramoyl-L-alanyl-gamma-D-glutamyl-L-lysine + D-Alanyl-D-alanine <=> ADP + Orthophosphate + UDPMurNAc(oyl-L-Ala-D-gamma-Glu-L-Lys-D-Ala-D-Ala) (R04573, EC 6.3.2.10). Catalysed by Alr-MurF fusion protein: SNE26_03005; UDP-N-acetylmuramoyl-tripeptide--D-alanyl-D-alanine ligase: murF (SNE26_25395).
UDPMurNAc(oyl-L-Ala-D-gamma-Glu-L-Lys-D-Ala-D-Ala) + di-trans,poly-cis-Undecaprenyl phosphate => MurAc(oyl-L-Ala-D-gamma-Glu-L-Lys-D-Ala-D-Ala)-diphospho-undecaprenol. UDPMurNAc(oyl-L-Ala-D-gamma-Glu-L-Lys-D-Ala-D-Ala) + di-trans,poly-cis-Undecaprenyl phosphate <=> UMP + MurAc(oyl-L-Ala-D-gamma-Glu-L-Lys-D-Ala-D-Ala)-diphospho-undecaprenol (R05629, EC 2.7.8.13). Catalysed by phospho-N-acetylmuramoyl-pentapeptide-transferase: mraY (SNE26_18870).
MurAc(oyl-L-Ala-D-gamma-Glu-L-Lys-D-Ala-D-Ala)-diphospho-undecaprenol => Undecaprenyl-diphospho-N-acetylmuramoyl-(N-acetylglucosamine)-L-alanyl-gamma-D-glutamyl-L-lysyl-D-alanyl-D-alanine. MurAc(oyl-L-Ala-D-gamma-Glu-L-Lys-D-Ala-D-Ala)-diphospho-undecaprenol + UDP-N-acetyl-alpha-D-glucosamine <=> Undecaprenyl-diphospho-N-acetylmuramoyl-(N-acetylglucosamine)-L-alanyl-gamma-D-glutamyl-L-lysyl-D-alanyl-D-alanine + UDP (R05662, EC 2.4.1.227). Catalysed by UDP-N-acetylglucosamine--N-acetylmuramyl-(pentapeptide) pyrophosphoryl-undecaprenol N-acetylglucosamine transferase: murG (SNE26_18855).
UDP-N-acetylmuramoyl-L-alanyl-D-glutamate => UDP-N-acetylmuramoyl-L-alanyl-gamma-D-glutamyl-meso-2,6-diaminopimelate. ATP + UDP-N-acetylmuramoyl-L-alanyl-D-glutamate + meso-2,6-Diaminoheptanedioate <=> ADP + Orthophosphate + UDP-N-acetylmuramoyl-L-alanyl-gamma-D-glutamyl-meso-2,6-diaminopimelate (R02788, EC 6.3.2.13). Catalysed by UDP-N-acetylmuramoyl-L-alanyl-D-glutamate--2,6-diaminopimelate ligase: SNE26_18875.
UDP-N-acetylmuramoyl-L-alanyl-gamma-D-glutamyl-meso-2,6-diaminopimelate + D-Alanyl-D-alanine => UDP-N-acetylmuramoyl-L-alanyl-D-glutamyl-6-carboxy-L-lysyl-D-alanyl-D-alanine. ATP + UDP-N-acetylmuramoyl-L-alanyl-gamma-D-glutamyl-meso-2,6-diaminopimelate + D-Alanyl-D-alanine <=> ADP + Orthophosphate + UDP-N-acetylmuramoyl-L-alanyl-D-glutamyl-6-carboxy-L-lysyl-D-alanyl-D-alanine (R04617, EC 6.3.2.10). Catalysed by Alr-MurF fusion protein: SNE26_03005; UDP-N-acetylmuramoyl-tripeptide--D-alanyl-D-alanine ligase: murF.
UDP-N-acetylmuramoyl-L-alanyl-D-glutamyl-6-carboxy-L-lysyl-D-alanyl-D-alanine + di-trans,poly-cis-Undecaprenyl phosphate => Undecaprenyl-diphospho-N-acetylmuramoyl-L-alanyl-D-glutamyl-meso-2,6-diaminopimeloyl-D-alanyl-D-alanine. UDP-N-acetylmuramoyl-L-alanyl-D-glutamyl-6-carboxy-L-lysyl-D-alanyl-D-alanine + di-trans,poly-cis-Undecaprenyl phosphate <=> UMP + Undecaprenyl-diphospho-N-acetylmuramoyl-L-alanyl-D-glutamyl-meso-2,6-diaminopimeloyl-D-alanyl-D-alanine (R05630, EC 2.7.8.13). Catalysed by phospho-N-acetylmuramoyl-pentapeptide-transferase: mraY.
Undecaprenyl-diphospho-N-acetylmuramoyl-L-alanyl-D-glutamyl-meso-2,6-diaminopimeloyl-D-alanyl-D-alanine => Undecaprenyl-diphospho-N-acetylmuramoyl-(N-acetylglucosamine)-L-alanyl-D-glutamyl-meso-2,6-diaminopimeloyl-D-alanyl-D-alanine. Undecaprenyl-diphospho-N-acetylmuramoyl-L-alanyl-D-glutamyl-meso-2,6-diaminopimeloyl-D-alanyl-D-alanine + UDP-N-acetyl-alpha-D-glucosamine <=> Undecaprenyl-diphospho-N-acetylmuramoyl-(N-acetylglucosamine)-L-alanyl-D-glutamyl-meso-2,6-diaminopimeloyl-D-alanyl-D-alanine + UDP (R05032, EC 2.4.1.227). Catalysed by UDP-N-acetylglucosamine--N-acetylmuramyl-(pentapeptide) pyrophosphoryl-undecaprenol N-acetylglucosamine transferase: murG.
UDP-N-acetyl-3-(1-carboxyvinyl)-D-glucosamine => UDP-N-acetylmuramate. UDP-N-acetylmuramate + NADP+ <=> UDP-N-acetyl-3-(1-carboxyvinyl)-D-glucosamine + NADPH + H+ (R03192, EC 1.3.1.98). Catalysed by UDP-N-acetylmuramate dehydrogenase: murB.
D-Alanine <=> D-Alanyl-D-alanine. ATP + 2 D-Alanine <=> ADP + Orthophosphate + D-Alanyl-D-alanine (R01150, EC 6.3.2.4). Catalysed by D-alanine-D-alanine ligase: SNE26_07390.
trans,trans-Farnesyl diphosphate => di-trans,poly-cis-Undecaprenyl diphosphate. trans,trans-Farnesyl diphosphate + 8 Isopentenyl diphosphate <=> di-trans,poly-cis-Undecaprenyl diphosphate + 8 Diphosphate (R06447, EC 2.5.1.31). Catalysed by undecaprenyl diphosphate synthase: SNE26_00825.
di-trans,poly-cis-Undecaprenyl diphosphate => di-trans,poly-cis-Undecaprenyl phosphate. di-trans,poly-cis-Undecaprenyl diphosphate + H2O <=> di-trans,poly-cis-Undecaprenyl phosphate + Orthophosphate (R05627, EC 3.6.1.27). Catalysed by undecaprenyl-diphosphatase: SNE26_26045.

[Other genes on the map]
mtgA (SNE26_16745): (GenBank) monofunctional biosynthetic peptidoglycan transglycosylase [K03814; EC 2.4.99.28]
SNE26_05600: transglycosylase domain-containing protein [K05366; EC 2.4.99.28, 3.4.16.4]
SNE26_19620: transglycosylase domain-containing protein [K05366; EC 2.4.99.28, 3.4.16.4]
pbpC (SNE26_11590): (GenBank) penicillin-binding protein 1C [K05367; EC 2.4.99.28]
SNE26_18860: FtsW/RodA/SpoVE family cell cycle protein [K03588; EC 2.4.99.28]
rodA (SNE26_18195): (GenBank) rod shape-determining protein RodA [K05837; EC 2.4.99.28]
mrdA (SNE26_18190): (GenBank) penicillin-binding protein 2 [K05515; EC 3.4.16.4]
SNE26_18880: penicillin-binding protein [K03587; EC 3.4.16.4]
dacB (SNE26_01965): (GenBank) D-alanyl-D-alanine carboxypeptidase/D-alanyl-D-alanine-endopeptidase [K07259; EC 3.4.16.4, 3.4.21.-]
SNE26_23495: D-alanyl-D-alanine carboxypeptidase [K07259; EC 3.4.16.4, 3.4.21.-]
